Acetyl-CoA biosynthesis in Cricetibacter osteomyelitidis

Class: Metabolic intermediate biosynthesis. Proteins placed by automatic annotation (unreviewed entries).

Sub-pathway: acetyl-CoA from acetate
Step 1 of 2: acetate kinase (EC 2.7.2.1). Genes: ackA (EDC44_10956, A0A4R2TKH3)
  acetate + ATP = acetyl phosphate + ADP [RHEA:11352]
Step 2 of 2: phosphate acetyltransferase (EC 2.3.1.8). Genes: EDC44_10957 (A0A4V2T1Y6)
  acetyl-CoA + phosphate = acetyl phosphate + CoA [RHEA:19521]
